Virion - Rotavirus - Thamnophis sirtalis (common garter snake)
KEGG pathway tsr03271
Organism: Thamnophis sirtalis (common garter snake) (Eukaryotes > Animals > Reptiles > Squamata)
Genes are placed on KEGG's reference pathway by orthology. The organism may not use every step.
Only part of this genome's gene assignments is listed here.
Class: Genetic Information Processing > Information processing in viruses

Genes
ITGB1 (106544187): integrin beta-1 [K05719]
